UMP biosynthesis via salvage pathway in Proteus mirabilis HI4320

Class: Pyrimidine metabolism. Proteins placed by automatic annotation (unreviewed entries).

Sub-pathway: uracil from uridine (phosphorylase route)
Step 1 of 1: uridine phosphorylase (EC 2.4.2.3); pyrimidine-nucleoside phosphorylase (EC 2.4.2.2). Genes: udp (PMI3532, B4EWC5)
  uridine + phosphate = alpha-D-ribose 1-phosphate + uracil [RHEA:24388]
